Pyruvate oxidation in Chryseolinea soli KIS68-18

Genome GCF_003589925.1 (Bacteroidota); 3 of 10 orthologous groups present.

- AcoB, Pyruvate/2-oxoglutarate/acetoin dehydrogenase complex, dehydrogenase (E1) component, beta subunit (COG0022; EC 1.2.4.1): D4L85_RS09745 (WP_119754138.1, 659 aa), D4L85_RS17655 (WP_119755540.1, 326 aa), D4L85_RS19695 (WP_228450540.1, 803 aa), D4L85_RS25195 (WP_119756907.1, 697 aa)
- AceF, Pyruvate/2-oxoglutarate dehydrogenase complex, dihydrolipoamide acyltransferase (E2) component (COG0508; EC 2.3.1.12): D4L85_RS06490 (WP_119753540.1, 517 aa), D4L85_RS14470 (WP_119758800.1, 438 aa), D4L85_RS27110 (WP_119757247.1, 546 aa)
- AcoA, TPP-dependent pyruvate or acetoin dehydrogenase subunit alpha (COG1071; EC 1.2.4.1): D4L85_RS09745 (WP_119754138.1, 659 aa), D4L85_RS11950 (WP_119754526.1, 347 aa), D4L85_RS19695 (WP_228450540.1, 803 aa), D4L85_RS25195 (WP_119756907.1, 697 aa)
Not found in this genome: PorA (COG0674), PorB (COG1013), PorG (COG1014), PorD (COG1144), PflD (COG1882), AceE (COG2609), PDC1 (COG3961)
